A KEGG organism pathway
Organism: Physcomitrium patens (spreading earthmoss) (Eukaryotes > Plants > other Land plants > Mosses)
The steps and any description are KEGG's general ones. This genome's genes are matched to them by orthology.

Interactions and regulation (reference wiring, genes placed by orthology):
112282939 [RAB5A]/112284058 [RAB5A] binds 112288042 [PIK3C3].
112283637 [RAB7A]/112288849 [RAB7A]/112295384 [RAB7A] binds the complex of 112276034 [TUBA] group (112276034 [TUBA], 112277402 [TUBA], 112277403 [TUBA], 112279253 [TUBA], 112281110 [TUBA], 112281111 [TUBA], 112288231 [TUBA], 112289159 [TUBA], 112290284 [TUBA], 112291159 [TUBA], 112293488 [TUBA], 112293619 [TUBA], 141045762 [TUBA]) + 112274189 [TUBB] group (112274189 [TUBB], 112274197 [TUBB], 112274203 [TUBB], 112278684 [TUBB], 112282495 [TUBB], 112282599 [TUBB], 112282642 [TUBB], 112283545 [TUBB], 112283884 [TUBB], 112285519 [TUBB], 112286729 [TUBB]).
112276034 [TUBA] group binds 112274189 [TUBB] group.

Genes:
112272923: V-type proton ATPase subunit d2 [K02146]
112273461: V-type proton ATPase catalytic subunit A isoform X1 [K02145; EC 7.1.2.2]
112273939: protein transport protein Sec61 subunit beta-like [K09481]
112274087: V-type proton ATPase subunit B 2 [K02147]
112274189: tubulin beta chain-like [K07375]
112274197: tubulin beta chain-like [K07375]
112274203: tubulin beta chain-like [K07375]
112274775: V-type proton ATPase subunit E-like [K02150]
112275196: V-type proton ATPase subunit B3 [K02147]
112275512: V-type proton ATPase catalytic subunit A-like [K02145; EC 7.1.2.2]
112276034: tubulin alpha chain-like [K07374]
112276941: protein transport protein Sec61 subunit alpha-like [K10956]
112277194: V-type proton ATPase subunit F-like [K02151]
112277402: tubulin alpha-1 chain [K07374]
112277403: tubulin alpha-1 chain [K07374]
112277881: V-type proton ATPase subunit a3-like [K02154]
112278278: V-type proton ATPase subunit D-like [K02149]
112278289: mucin-5AC-like [K02149]
112278631: V-type proton ATPase subunit E-like [K02150]
112278632: V-type proton ATPase subunit E-like [K02150]
112278684: tubulin beta chain-like [K07375]
112279094: rac-like GTP-binding protein 5 [K04392]
112279253: tubulin alpha-4 chain-like isoform X1 [K07374]
112279270: 25.3 kDa vesicle transport protein-like isoform X1 [K08517]
112279422: V-type proton ATPase 16 kDa proteolipid subunit [K02155]
112279925: calnexin homolog 1-like [K08054]
112279926: calnexin homolog 1-like [K08054]
112280020: V-type proton ATPase subunit c''2-like [K03661]
112280074: protein transport protein Sec61 subunit gamma-1 [K07342]
112280509: V-type proton ATPase subunit a3-like isoform X1 [K02154]
112280977: V-type proton ATPase subunit a3-like isoform X1 [K02154]
112281110: tubulin alpha chain-like [K07374]
112281111: tubulin alpha chain-like [K07374]
112281677: V-type proton ATPase subunit a3-like isoform X1 [K02154]
112281862: V-type proton ATPase subunit c''2-like [K03661]
112282495: tubulin beta chain-like [K07375]
112282599: tubulin beta chain-like [K07375]
112282642: tubulin beta chain-like [K07375]
112282720: V-type proton ATPase 16 kDa proteolipid subunit [K02155]
112282939: ras-related protein RHN1-like [K07887, K07889]
112283129: V-type proton ATPase subunit F-like [K02151]
112283545: tubulin beta chain [K07375]
112283595: V-type proton ATPase subunit D-like [K02149]
112283637: ras-related protein Rab7-like [K07897; EC 3.6.5.2]
112283661: syntaxin-81-like [K08492]
112283884: tubulin beta chain-like [K07375]
112284058: ras-related protein RHN1-like [K07887, K07889]
112284254: V-type proton ATPase 16 kDa proteolipid subunit [K02155]
112285405: V-type proton ATPase subunit c''2-like [K03661]
112285519: tubulin beta-1/beta-2 chain-like [K07375]
112285688: V-type proton ATPase catalytic subunit A [K02145; EC 7.1.2.2]
112285909: protein transport protein Sec61 subunit alpha-like [K10956]
112286109: V-type proton ATPase subunit e1-like [K02153]
112286351: V-type proton ATPase subunit G 1-like [K02152]
112286465: V-type proton ATPase 16 kDa proteolipid subunit-like [K02155]
112286729: tubulin beta-1/beta-2 chain isoform X1 [K07375]
112287086: V-type proton ATPase subunit C-like isoform X1 [K02148]
112287414: probable V-type proton ATPase subunit H [K02144]
112288042: phosphatidylinositol 3-kinase, root isoform-like [K00914; EC 2.7.1.137]
112288090: rac-like GTP-binding protein 5 [K04392]
112288231: tubulin alpha chain-like [K07374]
112288763: V-type proton ATPase subunit e1-like [K02153]
112288849: ras-related protein Rab7 [K07897; EC 3.6.5.2]
112289159: tubulin alpha chain [K07374]
112289166: rac-like GTP-binding protein 5 isoform X1 [K04392]
112289174: V-type proton ATPase subunit c''2-like [K03661]
112290179: V-type proton ATPase subunit C-like [K02148]
112290284: tubulin alpha chain-like [K07374]
112290628: calnexin homolog 1-like [K08054]
112290630: calnexin homolog 1-like [K08054]
112290646: V-type proton ATPase subunit a3-like isoform X1 [K02154]
112290742: 25.3 kDa vesicle transport protein-like [K08517]
112290754: protein transport protein Sec61 subunit gamma-1-like [K07342]
112291159: tubulin alpha chain-like isoform X1 [K07374]
112291224: rac-like GTP-binding protein 5 [K04392]
112291264: calreticulin-like [K08057]
112291317: calnexin homolog 1-like [K08054]
112291357: V-type proton ATPase subunit E-like isoform X1 [K02150]
112291446: probable V-type proton ATPase subunit H isoform X1 [K02144]
112291923: 1-phosphatidylinositol-3-phosphate 5-kinase FAB1B-like isoform X1 [K00921; EC 2.7.1.150]
112292704: V-type proton ATPase 16 kDa proteolipid subunit [K02155]
112293488: tubulin alpha-6 chain [K07374]
112293619: tubulin alpha-1 chain-like [K07374]
112293820: preprotein translocase subunit SECY, chloroplastic-like [K10956]
112294396: V-type proton ATPase subunit E-like [K02150]
112294466: 1-phosphatidylinositol-3-phosphate 5-kinase FAB1B-like [K00921; EC 2.7.1.150]
112294652: calreticulin-like isoform X1 [K08057]
112294710: 1-phosphatidylinositol-3-phosphate 5-kinase FAB1B-like isoform X1 [K00921; EC 2.7.1.150]
112295043: protein transport protein Sec61 subunit gamma [K07342]
112295087: protein transport protein Sec61 subunit beta-like isoform X1 [K09481]
112295384: ras-related protein Rab7-like [K07897; EC 3.6.5.2]
112295585: V-type proton ATPase subunit B 2 [K02147]
112295789: protein transport protein Sec61 subunit gamma [K07342]
112296050: protein transport protein Sec61 subunit beta-like [K09481]
141045762: tubulin alpha [K07374]

Compounds on the reference map, across all species:
1-Phosphatidyl-1D-myo-inositol 3-phosphate

Name of this pathway: Phagosome - Physcomitrium patens (spreading earthmoss)
KEGG pathway ppp04145
Class: Cellular Processes > Transport and catabolism

Phagocytosis is the process of taking in relatively large particles by a cell, and is a central mechanism in the tissue remodeling, inflammation, and defense against infectious agents. A phagosome is formed when the specific receptors on the phagocyte surface recognize ligands on the particle surface. After formation, nascent phagosomes progressively acquire digestive characteristics. This maturation of phagosomes involves regulated interaction with the other membrane organelles, including recycling endosomes, late endosomes and lysosomes. The fusion of phagosomes and lysosomes releases toxic products that kill most bacteria and degrade them into fragments. However, some bacteria have strategies to escape the bactericidal mechanisms associated with phagocytosis and survive within host phagocytes.

Related pathways:
Lysosome; Endocytosis; Toll-like receptor signaling pathway
